Cellular respiration > oxidative phosphorylation > NADH dehydrogenase complex > non-core modules > alpha subcomplex > component NDUFA6
Fragaria vesca, MapMan bin assignment (PLAZA 5.0)

Identifier: 2.4.1.4.1.5
Parent bin: Cellular respiration > oxidative phosphorylation > NADH dehydrogenase complex > non-core modules > alpha subcomplex

Genes assigned to this bin (1):
- FvH4_7g03540
